Lipid IV(A) biosynthesis in Robiginitalea myxolifaciens

Class: Glycolipid biosynthesis. Proteins placed by automatic annotation (unreviewed entries).

Sub-pathway: lipid IV(A) from (3R)-3-hydroxytetradecanoyl-[acyl-carrier-protein] and UDP-N-acetyl-alpha-D-glucosamine
Step 2 of 6: UDP-3-O-acyl-N-acetylglucosamine deacetylase (EC 3.5.1.108); 3-hydroxyacyl-[acyl-carrier-protein] dehydratase (EC 4.2.1.59). Genes: fabZ (SAMN04490243_1824, A0A1I6GWK8)
  a UDP-3-O-[(3R)-3-hydroxyacyl]-N-acetyl-alpha-D-glucosamine + H2O = a UDP-3-O-[(3R)-3-hydroxyacyl]-alpha-D-glucosamine + acetate [RHEA:67816]
  a (3R)-hydroxyacyl-[ACP] = a (2E)-enoyl-[ACP] + H2O [RHEA:13097]
Step 6 of 6: tetraacyldisaccharide 4'-kinase (EC 2.7.1.130). Genes: lpxK (SAMN04490243_0380, A0A1I6FPL1)
  a lipid A disaccharide + ATP = a lipid IVA + ADP + H(+) [RHEA:67840]
